Pyridoxal 5'-phosphate salvage in Corynebacterium marinum DSM 44953

Class: Cofactor metabolism. Proteins placed by automatic annotation (unreviewed entries).

Sub-pathway: pyridoxal 5'-phosphate from pyridoxal
Step 1 of 1: pyridoxal kinase (EC 2.7.1.35). Genes: pdxY (B840_09135, A0A0B6TV22)
  pyridoxal + ATP = pyridoxal 5'-phosphate + ADP + H(+) [RHEA:10224]
